Ectoine biosynthesis in Paracoccus alcaliphilus

Class: Amine and polyamine biosynthesis. Proteins placed by automatic annotation (unreviewed entries).

Sub-pathway: L-ectoine from L-aspartate 4-semialdehyde
Step 1 of 3: diaminobutyrate--2-oxoglutarate transaminase (EC 2.6.1.76). Genes: SAMN04489859_1004156 (A0A1H8FQ21)
  L-2,4-diaminobutanoate + 2-oxoglutarate = L-aspartate 4-semialdehyde + L-glutamate [RHEA:11160]
Step 2 of 3: diaminobutyrate acetyltransferase (EC 2.3.1.178). Genes: ectA (SAMN04489859_1004157, A0A1H8FNT6)
  L-2,4-diaminobutanoate + acetyl-CoA = (2S)-4-acetamido-2-aminobutanoate + CoA + H(+) [RHEA:16901]
Step 3 of 3: ectoine synthase (EC 4.2.1.108). Genes: ectC (SAMN04489859_1004155, A0A1H8FNR7)
  (2S)-4-acetamido-2-aminobutanoate = L-ectoine + H2O [RHEA:17281]
